L-lysine biosynthesis via DAP pathway in Escherichia coli O139:H28 str. E24377A

Class: Amino-acid biosynthesis. Proteins placed by automatic annotation (unreviewed entries).

Sub-pathway: (S)-tetrahydrodipicolinate from L-aspartate
Step 1 of 4: aspartate kinase (EC 2.7.2.4). Genes: lysC (EcE24377A_4572, A7ZUP2)
  L-aspartate + ATP = 4-phospho-L-aspartate + ADP [RHEA:23776]
Step 1 of 4: aspartate kinase (EC 2.7.2.4); homoserine dehydrogenase (EC 1.1.1.3). Genes: thrA (EcE24377A_0001, A7ZH91), metL (EcE24377A_4480, A7ZUF9)
  L-aspartate + ATP = 4-phospho-L-aspartate + ADP [RHEA:23776]
  L-homoserine + NAD(+) = L-aspartate 4-semialdehyde + NADH + H(+) [RHEA:15757]
  L-homoserine + NADP(+) = L-aspartate 4-semialdehyde + NADPH + H(+) [RHEA:15761]
Step 2 of 4: aspartate-semialdehyde dehydrogenase (EC 1.2.1.11). Genes: asd (EcE24377A_3912, A7ZSW6)
  L-aspartate 4-semialdehyde + phosphate + NADP(+) = 4-phospho-L-aspartate + NADPH + H(+) [RHEA:24284]

Sub-pathway: L-lysine from DL-2,6-diaminopimelate
Step 1 of 1: diaminopimelate decarboxylase (EC 4.1.1.20). Genes: lysA (EcE24377A_3158, A7ZQU4)
  meso-2,6-diaminopimelate + H(+) = L-lysine + CO2 [RHEA:15101]

Sub-pathway: LL-2,6-diaminopimelate from (S)-tetrahydrodipicolinate (succinylase route)
Step 2 of 3: succinyldiaminopimelate transaminase (EC 2.6.1.17); acetylornithine transaminase (EC 2.6.1.11). Genes: argD (EcE24377A_3829, A7ZSN5)
  N-succinyl-(2S,6S)-2,6-diaminopimelate + 2-oxoglutarate = (S)-2-succinylamino-6-oxoheptanedioate + L-glutamate [RHEA:11960]
  N(2)-acetyl-L-ornithine + 2-oxoglutarate = N-acetyl-L-glutamate 5-semialdehyde + L-glutamate [RHEA:18049]
